One subsystem of EMBL GEMs Mycobacterium rutilum DSM 45405, a genome-scale metabolic model of Mycobacterium rutilum DSM 45405: 3 reactions and 3 genes.
The model file names no subsystems; reactions are grouped by the subsystem or pathway that their identifiers have in BiGG, VMH, KEGG or MetaCyc, so a group may be only a fragment of its pathway.

1. Murein polymerizing transglycosylase
   2 Undecaprenyl-diphospho-N-acetylmuramoyl-(N-acetylglucosamine)-L-ala-D-glu-meso-2,6-diaminopimeloyl-D-ala-D-ala [cytosol] → 2 H+ [cytosol] + 2 Undecaprenyl diphosphate [cytosol] + Two linked disacharide pentapeptide murein units (uncrosslinked, middle of chain) [periplasm]
   Genes: WP_083406490.1 or WP_083406542.1

2. Murein crosslinking transpeptidase 1A:(A2pm->D-ala) (periplasm)
   Two linked disacharide pentapeptide murein units (uncrosslinked, middle of chain) → D-Alanine + Two disacharide linked murein units, pentapeptide crosslinked tetrapeptide (A2pm->D-ala) (middle of chain)  (periplasm)
   Genes: WP_083406542.1 or WP_083410529.1

3. Murein L,D-carboxypeptidase (murein5px4p) (periplasm), EC 3.4.17.13
   H2O + Two disacharide linked murein units, pentapeptide crosslinked tetrapeptide (A2pm->D-ala) (middle of chain) → D-Alanyl-D-alanine + Two disacharide linked murein units, tripeptide crosslinked tetrapeptide (A2pm->D-ala) (middle of chain)  (periplasm)

Subsystem: Murein Biosynthesis